Organism: Acidaminococcus fermentans DSM 20731. Proteins placed by automatic annotation (unreviewed entries).

Member: D-alanine--D-alanine ligase (EC 6.3.2.4). Genes: ddl (Acfer_1300, D2RKQ9)
  2 D-alanine + ATP = D-alanyl-D-alanine + ADP + phosphate + H(+) [RHEA:11224]
Member: UDP-N-acetylmuramate dehydrogenase (EC 1.3.1.98). Genes: murB (Acfer_0824, D2RJG0)
  UDP-N-acetyl-alpha-D-muramate + NADP(+) = UDP-N-acetyl-3-O-(1-carboxyvinyl)-alpha-D-glucosamine + NADPH + H(+) [RHEA:12248]
Member: glutamate racemase (EC 5.1.1.3). Genes: murI (Acfer_1754, D2RM08), murI (Acfer_0031, D2RMW0)
  L-glutamate = D-glutamate [RHEA:12813]
Member: UDP-N-acetylmuramoyl-L-alanine--D-glutamate ligase (EC 6.3.2.9). Genes: murD (Acfer_1303, D2RKR2)
  UDP-N-acetyl-alpha-D-muramoyl-L-alanine + D-glutamate + ATP = UDP-N-acetyl-alpha-D-muramoyl-L-alanyl-D-glutamate + ADP + phosphate + H(+) [RHEA:16429]
Member: UDP-N-acetylglucosamine 1-carboxyvinyltransferase (EC 2.5.1.7). Genes: murA (Acfer_1706, D2RLW0)
  phosphoenolpyruvate + UDP-N-acetyl-alpha-D-glucosamine = UDP-N-acetyl-3-O-(1-carboxyvinyl)-alpha-D-glucosamine + phosphate [RHEA:18681]
Member: UDP-N-acetylmuramate--L-alanine ligase (EC 6.3.2.8). Genes: murC (Acfer_1301, D2RKR0)
  UDP-N-acetyl-alpha-D-muramate + L-alanine + ATP = UDP-N-acetyl-alpha-D-muramoyl-L-alanine + ADP + phosphate + H(+) [RHEA:23372]
Member: UDP-N-acetylmuramoyl-L-alanyl-D-glutamate--2,6-diaminopimelate ligase (EC 6.3.2.13). Genes: murE (Acfer_1306, D2RKR5)
  UDP-N-acetyl-alpha-D-muramoyl-L-alanyl-D-glutamate + meso-2,6-diaminopimelate + ATP = UDP-N-acetyl-alpha-D-muramoyl-L-alanyl-gamma-D-glutamyl-meso-2,6-diaminopimelate + ADP + phosphate + H(+) [RHEA:23676]
Member: peptidoglycan glycosyltransferase (EC 2.4.99.28). Genes: rodA (Acfer_1824, D2RM76)
  [GlcNAc-(1->4)-Mur2Ac(oyl-L-Ala-gamma-D-Glu-L-Lys-D-Ala-D-Ala)](n)-di-trans,octa-cis-undecaprenyl diphosphate + beta-D-GlcNAc-(1->4)-Mur2Ac(oyl-L-Ala-gamma-D-Glu-L-Lys-D-Ala-D-Ala)-di-trans,octa-cis-undecaprenyl diphosphate = [GlcNAc-(1->4)-Mur2Ac(oyl-L-Ala-gamma-D-Glu-L-Lys-D-Ala-D-Ala)](n+1)-di-trans,octa-cis-undecaprenyl diphosphate + di-trans,octa-cis-undecaprenyl diphosphate + H(+) [RHEA:23708]
Member: UDP-N-acetylmuramoyl-tripeptide--D-alanyl-D-alanine ligase (EC 6.3.2.10). Genes: murF (Acfer_1305, D2RKR4)
  D-alanyl-D-alanine + UDP-N-acetyl-alpha-D-muramoyl-L-alanyl-gamma-D-glutamyl-meso-2,6-diaminopimelate + ATP = UDP-N-acetyl-alpha-D-muramoyl-L-alanyl-gamma-D-glutamyl-meso-2,6-diaminopimeloyl-D-alanyl-D-alanine + ADP + phosphate + H(+) [RHEA:28374]
Member: phospho-N-acetylmuramoyl-pentapeptide-transferase (EC 2.7.8.13). Genes: mraY (Acfer_1304, D2RKR3)
  UDP-N-acetyl-alpha-D-muramoyl-L-alanyl-gamma-D-glutamyl-meso-2,6-diaminopimeloyl-D-alanyl-D-alanine + di-trans,octa-cis-undecaprenyl phosphate = di-trans,octa-cis-undecaprenyl diphospho-N-acetyl-alpha-D-muramoyl-L-alanyl-D-glutamyl-meso-2,6-diaminopimeloyl-D-alanyl-D-alanine + UMP [RHEA:28386]
Member: undecaprenyldiphospho-muramoylpentapeptide beta-N-acetylglucosaminyltransferase (EC 2.4.1.227). Genes: murG (Acfer_1302, D2RKR1)
  di-trans,octa-cis-undecaprenyl diphospho-N-acetyl-alpha-D-muramoyl-L-alanyl-D-glutamyl-meso-2,6-diaminopimeloyl-D-alanyl-D-alanine + UDP-N-acetyl-alpha-D-glucosamine = di-trans,octa-cis-undecaprenyl diphospho-[N-acetyl-alpha-D-glucosaminyl-(1->4)]-N-acetyl-alpha-D-muramoyl-L-alanyl-D-glutamyl-meso-2,6-diaminopimeloyl-D-alanyl-D-alanine + UDP + H(+) [RHEA:31227]
Other members. Genes: Acfer_1795 (D2RM47), Acfer_0279 (D2RNQ9)

Pathway: peptidoglycan biosynthesis (cell wall biogenesis) in Acidaminococcus fermentans DSM 20731.
